# Oropetium_20150105_23643 targets

Organism: Oropetium thomaeum
Source: PlantRegMap
Method: promoter scan with the factor's binding motif, no further support

Genes with the motif in their promoter (98):
Oropetium_20150105_00519 Oropetium_20150105_00622 Oropetium_20150105_00838 Oropetium_20150105_00896 Oropetium_20150105_00927 Oropetium_20150105_01012 Oropetium_20150105_01094 Oropetium_20150105_02239 Oropetium_20150105_02366 Oropetium_20150105_02556 Oropetium_20150105_02688 Oropetium_20150105_02907 Oropetium_20150105_03029 Oropetium_20150105_03030 Oropetium_20150105_03116 Oropetium_20150105_03188 Oropetium_20150105_03463 Oropetium_20150105_03538 Oropetium_20150105_05021 Oropetium_20150105_05959 Oropetium_20150105_06222 Oropetium_20150105_06339 Oropetium_20150105_06508 Oropetium_20150105_06614 Oropetium_20150105_07340
Oropetium_20150105_07392 Oropetium_20150105_07624 Oropetium_20150105_08134 Oropetium_20150105_08259 Oropetium_20150105_08282 Oropetium_20150105_08732 Oropetium_20150105_09457 Oropetium_20150105_09519 Oropetium_20150105_09611 Oropetium_20150105_09959 Oropetium_20150105_10016 Oropetium_20150105_10056 Oropetium_20150105_10821 Oropetium_20150105_10939 Oropetium_20150105_11215 Oropetium_20150105_11401 Oropetium_20150105_11425 Oropetium_20150105_11576 Oropetium_20150105_11987 Oropetium_20150105_12069 Oropetium_20150105_12312 Oropetium_20150105_12440 Oropetium_20150105_12541 Oropetium_20150105_13067 Oropetium_20150105_13251
Oropetium_20150105_13350 Oropetium_20150105_13437 Oropetium_20150105_13473 Oropetium_20150105_13501 Oropetium_20150105_13957 Oropetium_20150105_14179 Oropetium_20150105_14695 Oropetium_20150105_15402 Oropetium_20150105_15856 Oropetium_20150105_15965 Oropetium_20150105_16165 Oropetium_20150105_16542 Oropetium_20150105_16563 Oropetium_20150105_17333 Oropetium_20150105_18416 Oropetium_20150105_18518 Oropetium_20150105_18604 Oropetium_20150105_19369 Oropetium_20150105_19446 Oropetium_20150105_19821 Oropetium_20150105_20704 Oropetium_20150105_20889 Oropetium_20150105_21411 Oropetium_20150105_22019 Oropetium_20150105_22075
Oropetium_20150105_22402 Oropetium_20150105_22422 Oropetium_20150105_22757 Oropetium_20150105_22845 Oropetium_20150105_23307 Oropetium_20150105_23610 Oropetium_20150105_23611 Oropetium_20150105_24042 Oropetium_20150105_24172 Oropetium_20150105_24505 Oropetium_20150105_24558 Oropetium_20150105_24807 Oropetium_20150105_25493 Oropetium_20150105_25498 Oropetium_20150105_26103 Oropetium_20150105_26559 Oropetium_20150105_26579 Oropetium_20150105_26831 Oropetium_20150105_26927 Oropetium_20150105_27524 Oropetium_20150105_27798 Oropetium_20150105_27893 Oropetium_20150105_28003
